MapMan bin: Cell cycle organisation > organelle division > plastid division > peptidoglycan system > GlcNAc:UDP-N-acetylmuramic acid pentapeptide-PP-undecaprenol formation > enzyme MurG
Species: Acer truncatum
Database: MapMan bin assignment (PLAZA 5.0)
Identifier: 13.6.1.8.3.2
Parent bin: Cell cycle organisation > organelle division > plastid division > peptidoglycan system > GlcNAc:UDP-N-acetylmuramic acid pentapeptide-PP-undecaprenol formation

Genes assigned to this bin (1):
- Atru.chr9.916
